Pathway: RNA degradation - Hathewaya histolytica
KEGG pathway hhw03018
Organism: Hathewaya histolytica (Prokaryotes > Bacteria > Clostridia > Hathewaya)
Derived from the reference map by orthology, which does not show that the pathway is active here.
Only part of this genome's gene assignments is listed here.
Class: Genetic Information Processing > Folding, sorting and degradation

The correct processing, quality control and turnover of cellular RNA molecules are critical to many aspects in the expression of genetic information. In eukaryotes, two major pathways of mRNA decay exist and both pathways are initiated by poly(A) shortening of the mRNA. In the 5' to 3' pathway, this is followed by decapping which then permits the 5' to 3' exonucleolytic degradation of transcripts. In the 3' to 5' pathway, the exosome, a large multisubunit complex, plays a key role. The exosome exists in archaeal cells, too. In bacteria, endoribonuclease E, a key enzyme involved in RNA decay and processing, organizes a protein complex called degradosome. RNase E or R interacts with the phosphate-dependent exoribonuclease polynucleotide phosphorylase, DEAD-box helicases, and additional factors in the RNA-degrading complex.

## Genes
* pfkA (NCTC503_00445): 6-phosphofructokinase 1 [K00850; EC 2.7.1.11]
* pnp (NCTC503_01419): polyribonucleotide nucleotidyltransferase [K00962; EC 2.7.7.8]
* eno (NCTC503_00680): enolase 1/2/3 [K01689; EC 4.2.1.11]
* rho (NCTC503_02278): transcription termination factor Rho [K03628]
* recQ (NCTC503_00783): ATP-dependent DNA helicase RecQ [K03654; EC 5.6.2.4]
* hfq (NCTC503_01382): host factor-I protein [K03666]
* dnaK (NCTC503_01652): molecular chaperone DnaK [K04043]
* groEL (NCTC503_02203): chaperonin GroEL [K04077; EC 5.6.1.7]
* dbpA (NCTC503_01716): ATP-dependent RNA helicase DeaD [K05592; EC 5.6.2.7]
* cshA_1 (NCTC503_01745): ATP-dependent RNA helicase DeaD [K05592; EC 5.6.2.7]
* cshA_2 (NCTC503_02587): ATP-dependent RNA helicase DeaD [K05592; EC 5.6.2.7]
* rnr (NCTC503_00739): ribonuclease R [K12573; EC 3.1.13.1]
* rnjA (NCTC503_01591): ribonuclease J [K12574; EC 3.1.-.-]
* rny (NCTC503_01410): ribonucrease Y [K18682; EC 3.1.-.-]
